# phenytoin pharmacodynamics pathway

Organism: Ictidomys tridecemlineatus
Source: Rat Genome Database Pathway Ontology annotations
Evidence codes: ISO sequence orthology

The pathway of phenytoin-target interaction and of the biochemical or physiological responses to drug. The drug is used as an anti-seizure medication and also for certain heart arrhythmias. Genetic variations can cause differences in the response of the organism to the drug.

Genes annotated directly: ISO from SMPDB (74):
Tnni3, Kcnh2, Atp1a1, Cacna1c, Comt, Atp1b2, Cacna2d2, Atp2a2, Ryr2, Hspa5, Ephx1, Slc8a1, Chrm2, Abcc8, Pdia4, Cacnb1, Tnnc1, Tpm2, Kcnj3, Kcnk1, Abcc9, Tnnc2, Nqo1, Tnnt2, Ppib,
Cyp1a2, Hcn4, Tpm1, Pln, Kcnj4, Kcnj8, Dlg1, LOC101966570, Mylk, Itpr1, Adrb1, Pdia6, Cacna1g, Kcnq1, Dnajb11, LOC101966280, Kcnj11, Pdia2, Cacna1h, Plcb1, Tnni2, Fxyd2, Hyou1, Atp1b4, Prkar1a,
Atp1a3, Sntb1, Sntb2, Kcnd3, Erp29, Kcne2, Sdf2l1, Atp1b1, Kcnj5, Agtr1, Tnni1, Prkaca, Atp1b3, Hsp90b1, Scn5a, Calm1, Kcna5, Kcnj2, Cyp2e1, Tnnt1, Kcne1, Tnnt3, Snta1, Kcnip2

Identifier: PW:0002335
Parent terms: is a phenytoin drug pathway
